Arginine biosynthesis II (acetyl cycle)

Organism: Asparagus officinalis
Source: Plant Reactome R-AOF-1119622; GO: obsolete L-arginine biosynthetic process via ornithine (GO:0042450)

Inferred computationally, by protein orthology, from the curated rice pathway; names of forms and residue numbers follow that pathway's proteins.

Part of: Amino acid biosynthesis

Steps, following the curated links (steps without a link are placed after those that make their inputs):

Reaction 1: Conversion of N-acetylglutamyl phosphate to N-acetyl-L-glutamate-5-semialdehyde
Inputs: N-acetylglutamyl-phosphate + NADPH
Outputs: N-acetyl-L-glutamate 5-semialdehyde + NADP+ + Pi
Location: plastid stroma
Catalyst: LOC109848212, N-acetyl-gamma-glutamyl-phosphate reductase (NADP+) activity (EC 1.2.1.38)
Where:
  N-acetylglutamyl-phosphate = N-acetyl-L-gamma-glutamyl phosphate
  N-acetyl-L-glutamate 5-semialdehyde = 2-acetamido-5-oxopentanoic acid
Next: step 2

Reaction 2: Conversion of L-Glu to N-acetyl-L-ornithine
Inputs: L-Glu + N-acetyl-L-glutamate 5-semialdehyde
Outputs: N-acetyl-L-ornithine + 2OG
Location: plastid stroma
Catalyst: Homologues of acetylornithine transaminase, aspartate-semialdehyde dehydrogenase (NADP+) activity (EC 1.2.1.11)
Where:
  L-Glu = L-glutamate(1-)
  N-acetyl-L-ornithine = N(2)-acetyl-L-ornithine
  2OG = 2-oxoglutarate(2-)
  Homologues of acetylornithine transaminase = any of LOC109842833, LOC109848014
Next: step 3

Reaction 3: Synthesis of L-Ornithine catalyzed by acetyltransferase
Inputs: N-acetyl-L-ornithine + L-Glu
Outputs: L-Orn + NAcGlu
Location: plastid stroma
Catalyst: A4U43_C07F2630, L-glutamate N-acetyltransferase activity, acting on acetyl-L-ornithine as donor (EC 2.3.1.35)
Where:
  L-Orn = L-ornithinium(1+)
  NAcGlu = N-acetyl-L-glutamic acid
Next: step 4
Leads on, in another pathway, to: ornithine carbamoyltransferase (in Proline biosynthesis V (from arginine)); Conversion of L-Ornithine to L-citrulline (in Arginine biosynthesis); ornithine carbamoyltransferase (L-ornithine to L-citrulline) (in Citrulline biosynthesis)

Reaction 4: Ornithine carbamoyltransferase
Inputs: L-Orn + CAP
Outputs: L-Cit + Pi
Location: plastid stroma
Where:
  CAP = carbamoyl phosphate
  L-Cit = L-citrulline zwitterion

Reaction 5: Conversion of L-citrulline to L-argininosuccinate
Inputs: L-Asp + L-Cit + ATP
Outputs: N-(L-Arginino)succinate + PPi + adenosine 5'-monophosphate
Location: plastid stroma
Catalyst: Homologues of argininosuccinate synthase, argininosuccinate synthase activity (EC 6.3.4.5)
Where:
  L-Asp = L-aspartate(1-)
  N-(L-Arginino)succinate = (N(omega)-L-arginino)succinate(1-)
  Homologues of argininosuccinate synthase = any of LOC109820384, LOC109844517
Follows, from another pathway: Conversion of L-Ornithine to L-citrulline (in Arginine biosynthesis)

Reaction 6: L-Glu converts to NAcGlu
Inputs: L-Glu + Ac-CoA
Outputs: NAcGlu + CoA-SH
Location: plastid stroma
Catalyst: Homologues of Aminoacid-N-acetyltransferase, L-glutamate N-acetyltransferase activity, acting on acetyl-CoA as donor (EC 2.3.1.1)
Where:
  Ac-CoA = acetyl-CoA(4-)
  CoA-SH = coenzyme A(4-)
  Homologues of Aminoacid-N-acetyltransferase = any of LOC109829794, A4U43_C04F16750

Participating genes (8): A4U43_C04F16750, A4U43_C07F2630, LOC109820384, LOC109829794, LOC109842833, LOC109844517, LOC109848014, LOC109848212